DTDP-L-rhamnose biosynthesis in Mycolicibacterium canariasense

Class: Carbohydrate biosynthesis. Proteins placed by automatic annotation (unreviewed entries).

Other members. Genes: RMCC_0665 (A0A100W8Y7)
